Organism: Glycine max
Source: MapMan bin assignment (PLAZA 5.0)

Scaffold component (5):
- LOC100798198 (cullin-3A)
- LOC100782923 (cullin-3A)
- LOC100782239 (cullin-3A)
- LOC100795098 (cullin-3A)
- LOC100794520 (cullin-3A)

Substrate adaptor activities (65):
- LOC100809683 (BTB/POZ and MATH domain-containing protein 4)
- LOC100795481 (BTB/POZ domain-containing protein At1g50280)
- LOC100806769 (BTB/POZ and MATH domain-containing protein 4)
- LOC102665230 (BTB/POZ and TAZ domain-containing protein 1)
- LOC100794458 (BTB/POZ domain-containing protein At3g19850)
- LOC100775860 (BTB/POZ domain-containing protein NPY4)
- LOC100797106 (BTB/POZ and MATH domain-containing protein 4)
- LOC100807318 (BTB/POZ domain-containing protein NPY2)
- LOC100790848 (root phototropism protein 3)
- LOC100786905 (BTB/POZ domain-containing protein At1g21780)
- LOC100776688 (BTB/POZ domain-containing protein At1g03010)
- LOC100807120 (BTB/POZ and TAZ domain-containing protein 1)
- LOC100778300 (BTB/POZ and MATH domain-containing protein 3)
- LOC100808280 (root phototropism protein 3)
- LOC100787262 (BTB/POZ domain-containing protein At1g21780)
- LOC100791594 (BTB/POZ domain-containing protein FBL11)
- LOC100794118 (BTB/POZ domain-containing protein At4g08455)
- LOC102668882 (BTB/POZ and MATH domain-containing protein 2)
- LOC100793213 (BTB/POZ and MATH domain-containing protein 4)
- LOC100817612 (BTB/POZ domain-containing protein POB1)
- LOC100816722 (BTB/POZ domain-containing protein NPY4)
- LOC100785736 (BTB/POZ domain-containing protein At3g19850)
- LOC100807461 (BTB/POZ and TAZ domain-containing protein 4)
- LOC100808259 (BTB/POZ domain-containing protein At1g50280)
- LOC102669511 (BTB/POZ and MATH domain-containing protein 4)
- LOC100811047 (BTB/POZ domain-containing protein SR1IP1)
- LOC100800259 (BTB/POZ and MATH domain-containing protein 4)
- LOC100795857 (BTB/POZ and MATH domain-containing protein 4)
- LOC100815459 (root phototropism protein 3)
- LOC100790186 (BTB/POZ domain-containing protein At1g55760)
- LOC100816199 (BTB/POZ domain-containing protein NPY4)
- LOC100777871 (BTB/POZ domain-containing protein At1g55760)
- LOC100820028 (root phototropism protein 3)
- LOC100814664 (BTB/POZ domain-containing protein At3g56230)
- LOC100781329 (BTB/POZ domain-containing protein POB1)
- LOC100790974 (BTB/POZ and MATH domain-containing protein 4)
- LOC100786636 (BTB/POZ and MATH domain-containing protein 3)
- LOC100780975 (BTB/POZ domain-containing protein POB1)
- LOC100793753 (BTB/POZ and MATH domain-containing protein 4)
- LOC100810791 (root phototropism protein 3)
- LOC100794443 (BTB/POZ domain-containing protein)
- LOC100813611 (BTB/POZ and TAZ domain-containing protein 1)
- LOC100775905 (BTB/POZ and MATH domain-containing protein 4)
- LOC100818740 (BTB/POZ domain-containing protein POB1)
- LOC100807676 (BTB/POZ domain-containing protein At1g03010)
- LOC100819154 (BTB/POZ domain-containing protein SR1IP1)
- LOC100814596 (BTB/POZ domain-containing protein SR1IP1)
- LOC102666919 (BTB/POZ domain-containing protein NPY4)
- LOC100790291 (BTB/POZ domain-containing protein NPY1)
- LOC100809104 (BTB/POZ domain-containing protein At5g48800)
- LOC100784205 (BTB/POZ domain-containing protein NPY1)
- LOC100818944 (BTB/POZ domain-containing protein NPY2)
- LOC100800247 (BTB/POZ domain-containing protein SR1IP1)
- LOC100818306 (BTB/POZ and MATH domain-containing protein 4)
- LOC100811065 (BTB/POZ and MATH domain-containing protein 2)
- LOC100777561 (BTB/POZ domain-containing protein At3g56230)
- LOC100775687 (BTB/POZ domain-containing protein At1g21780)
- LOC100812575 (BTB/POZ domain-containing protein NPY1)
- LOC100792660 (BTB/POZ and MATH domain-containing protein 2)
- LOC100799666 (BTB/POZ and MATH domain-containing protein 2)
- LOC100814622 (BTB/POZ domain-containing protein At1g03010)
- LOC100776595 (BTB/POZ domain-containing protein POB1)
- LOC100809437 (BTB/POZ domain-containing protein NPY1)
- LOC100785655 (BTB/POZ and TAZ domain-containing protein 1)
- LOC100804503 (BTB/POZ domain-containing protein At1g03010)

MapMan bin: Protein homeostasis > ubiquitin-proteasome system > ubiquitin-fold protein conjugation > Cullin-based ubiquitylation complexes > CUL3-BTB E3 ubiquitin ligase complexes
Identifier: 19.2.2.8.2
Parent bin: Protein homeostasis > ubiquitin-proteasome system > ubiquitin-fold protein conjugation > Cullin-based ubiquitylation complexes
Child terms with annotated genes: Protein homeostasis > ubiquitin-proteasome system > ubiquitin-fold protein conjugation > Cullin-based ubiquitylation complexes > CUL3-BTB E3 ubiquitin ligase complexes > scaffold component CUL3 (5); Protein homeostasis > ubiquitin-proteasome system > ubiquitin-fold protein conjugation > Cullin-based ubiquitylation complexes > CUL3-BTB E3 ubiquitin ligase complexes > BTB/POZ substrate adaptor activities (65)
